A KEGG organism pathway
Organism: Vibrio japonicus (Prokaryotes > Bacteria > other Gammaproteobacteria > Vibrio)
Derived from the reference map by orthology, which does not show that the pathway is active here.

Reactions
1D-myo-Inositol 3-phosphate => myo-Inositol. 1D-myo-Inositol 3-phosphate + H2O <=> myo-Inositol + Orthophosphate (R01187, EC 3.1.3.25). Catalysed by myo-inositol-1(or 4)-monophosphatase: suhB (NP165_10340).
Inositol 1-phosphate => myo-Inositol. Inositol 1-phosphate + H2O <=> myo-Inositol + Orthophosphate (R01185, EC 3.1.3.25). Catalysed by myo-inositol-1(or 4)-monophosphatase: suhB.
myo-Inositol <=> 2,4,6/3,5-Pentahydroxycyclohexanone. myo-Inositol + NAD+ <=> 2,4,6/3,5-Pentahydroxycyclohexanone + NADH + H+ (R01183, EC 1.1.1.18). Catalysed by myo-inositol 2-dehydrogenase / D-chiro-inositol 1-dehydrogenase: NP165_06205.
3D-3,5/4-Trihydroxycyclohexane-1,2-dione => 5-Deoxy-D-glucuronate. 3D-3,5/4-Trihydroxycyclohexane-1,2-dione + H2O <=> 5-Deoxy-D-glucuronate (R08603, EC 3.7.1.22). Catalysed by 3D-(3,5/4)-trihydroxycyclohexane-1,2-dione acylhydrolase (decyclizing): iolD (NP165_06170).
5-Deoxy-D-glucuronate <=> 2-Deoxy-5-keto-D-gluconic acid (R08503, EC 5.3.1.30). Catalysed by 5-deoxy-glucuronate isomerase: iolB (NP165_06210).
2-Deoxy-5-keto-D-gluconic acid => 2-Deoxy-5-keto-D-gluconic acid 6-phosphate. 2-Deoxy-5-keto-D-gluconic acid + ATP <=> 2-Deoxy-5-keto-D-gluconic acid 6-phosphate + ADP (R05661, EC 2.7.1.92). Catalysed by 5-dehydro-2-deoxygluconokinase: iolC (NP165_06165), iolC (NP165_06180).
3-Oxopropanoate => Acetyl-CoA. 3-Oxopropanoate + CoA + NAD+ <=> Acetyl-CoA + CO2 + NADH + H+ (R00705, EC 1.2.1.18, 1.2.1.27). Catalysed by malonate-semialdehyde dehydrogenase (acetylating) / methylmalonate-semialdehyde dehydrogenase: NP165_06235, NP165_14465, NP165_19185.
3-Oxopropanoate => Acetyl-CoA. 3-Oxopropanoate + CoA + NADP+ <=> Acetyl-CoA + CO2 + NADPH + H+ (R00706, EC 1.2.1.18). Catalysed by malonate-semialdehyde dehydrogenase (acetylating) / methylmalonate-semialdehyde dehydrogenase: NP165_06235, NP165_14465, NP165_19185.
Glycerone phosphate => D-Glyceraldehyde 3-phosphate. D-Glyceraldehyde 3-phosphate <=> Glycerone phosphate (R01015, EC 5.3.1.1). Catalysed by triosephosphate isomerase (TIM): tpiA (NP165_01190).
myo-Inositol 4-phosphate => myo-Inositol. myo-Inositol 4-phosphate + H2O <=> myo-Inositol + Orthophosphate (R01186, EC 3.1.3.25). Catalysed by myo-inositol-1(or 4)-monophosphatase: suhB.
1D-chiro-Inositol <=> 1-Keto-D-chiro-inositol. 1D-chiro-Inositol + NAD+ <=> 1-Keto-D-chiro-inositol + NADH + H+ (R09951, EC 1.1.1.369). Catalysed by myo-inositol 2-dehydrogenase / D-chiro-inositol 1-dehydrogenase: NP165_06205.

This pathway is Inositol phosphate metabolism - Vibrio japonicus.
KEGG pathway vjp00562
Class: Metabolism > Carbohydrate metabolism
